Organism: Brassica napus
Source: MapMan bin assignment (PLAZA 5.0)

Genes assigned to this bin (3):
- A02p12140
- A10p09570
- C02p20240

MapMan bin: External stimuli response > pathogen > effector-triggered immunity (ETI) network > co-regulatory protein (RAR1)
Identifier: 26.9.2.5
Parent bin: External stimuli response > pathogen > effector-triggered immunity (ETI) network
